Glycerol degradation via glycerol kinase pathway in Sphingobium yanoikuyae ATCC 51230

Class: Polyol metabolism. Proteins placed by automatic annotation (unreviewed entries).

Sub-pathway: sn-glycerol 3-phosphate from glycerol
Step 1 of 1: glycerol kinase (EC 2.7.1.30). Genes: glpK (HMPREF9718_00069, K9DIA2)
  glycerol + ATP = sn-glycerol 3-phosphate + ADP + H(+) [RHEA:21644]
